Gluconeogenesis in Legionella israelensis

Class: Carbohydrate biosynthesis. Proteins placed by automatic annotation (unreviewed entries).

Member: pyruvate, water dikinase (EC 2.7.9.2). Genes: ppsA (Lisr_1318, A0A0W0VVX4)
  pyruvate + ATP + H2O = phosphoenolpyruvate + AMP + phosphate + 2 H(+) [RHEA:11364]
Member: glucose-6-phosphate isomerase (EC 5.3.1.9). Genes: gpi (Lisr_0151, A0A0W0WNS2)
  alpha-D-glucose 6-phosphate = beta-D-fructose 6-phosphate [RHEA:11816]
Member: triose-phosphate isomerase (EC 5.3.1.1). Genes: tpi (Lisr_0895, A0A0W0W8R1)
  D-glyceraldehyde 3-phosphate = dihydroxyacetone phosphate [RHEA:18585]
